Carbohydrate-active enzymes of one genome, by CAZy family (locus or protein name [GenBank protein]).
Glycoside Hydrolases (GH) in 17 proteins; GlycosylTransferases (GT) in 25 proteins; Polysaccharide Lyases (PL) in 1 proteins; Carbohydrate-Binding Modules (CBM) in 2 proteins

GH3
  DM2_1829 [VTT85791.1]
  DM2_1828 [VTT85790.1]
GH10
  DM2_1806 [VTT85768.1]
GH13
  DM2_743 [VTT87409.1]
  DM2_2231 [VTT86193.1]
  DM2_2080 [VTT86042.1]
GH15
  DM2_744 [VTT87410.1]
  DM2_2382 [VTT86344.1]
GH15+GH15
  DM2_2082 [VTT86044.1]
GH29
  DM2_2248 [VTT86210.1]
GH36
  DM2_721 [VTT87387.1]
GH37
  DM2_1710 [VTT88376.1]
GH42
  DM2_722 [VTT87388.1]
GH67
  DM2_1823 [VTT85785.1]
GH77
  DM2_2079 [VTT86041.1]
GH97+CBM35
  DM2_2892 [VTT86854.1]
GT2
  DM2_1469 [VTT88135.1]
  DM2_1460 [VTT88126.1]
  DM2_1385 (fragment) [VTT88051.1]
  DM2_1505 [VTT88171.1]
  DM2_747 [VTT87413.1]
  DM2_3009 [VTT86971.1]
  DM2_1478 [VTT88144.1]
  DM2_1386 [VTT88052.1]
  DM2_1447 [VTT88113.1]
  DM2_677 [VTT87343.1]
  DM2_18 [VTT85136.1]
  DM2_900 [VTT87566.1]
GT4
  DM2_1612 [VTT88278.1]
  DM2_801 [VTT87467.1]
  DM2_1503 (fragment) [VTT88169.1]
  DM2_670 [VTT87336.1]
  DM2_1519 [VTT88185.1]
  DM2_1450 [VTT88116.1]
  DM2_839 [VTT87505.1]
  DM2_1605 [VTT88271.1]
  DM2_668 (fragment) [VTT87334.1]
GT66
  DM2_1506 [VTT88172.1]
GT75
  DM2_3006 [VTT86968.1]
  DM2_21 (fragment) [VTT85139.1]
GT81
  DM2_1756 [VTT88422.1]
PLnc
  DM2_1475 [VTT88141.1]
CBM85+GH10
  DM2_1814 [VTT85776.1]

Together, these records describe Halorubrum sp. DM2 isolate Halorubrum diamantensis DM21.